Organism: Paraplanobispora takensis. Proteins placed by automatic annotation (unreviewed entries).

Other members. Genes: Pta02_45020 (A0A8J3T7S6), Pta02_30970 (A0A8J3WSV5)

Pathway: methylamine degradation (one-carbon metabolism) in Paraplanobispora takensis.
